Organism: Telmatocola sphagniphila. Proteins placed by automatic annotation (unreviewed entries).

Sub-pathway: phenylpyruvate from prephenate
Step 1 of 1: prephenate dehydratase (EC 4.2.1.51); chorismate mutase (EC 5.4.99.5). Genes: pheA (KIH39_11110, A0A8E6B928)
  prephenate + H(+) = 3-phenylpyruvate + CO2 + H2O [RHEA:21648]
  chorismate = prephenate [RHEA:13897]

Pathway: L-phenylalanine biosynthesis (amino-acid biosynthesis) in Telmatocola sphagniphila.
